Multi-process regulation > phosphatidylinositol and inositol phosphate system > degradation > 5-phosphatase activities
Davidia involucrata, MapMan bin assignment (PLAZA 5.0)

Identifier: 27.5.2.4
Parent bin: Multi-process regulation > phosphatidylinositol and inositol phosphate system > degradation
Child terms with annotated genes: Multi-process regulation > phosphatidylinositol and inositol phosphate system > degradation > 5-phosphatase activities > type-I inositol-polyphosphate 5-phosphatase (17); Multi-process regulation > phosphatidylinositol and inositol phosphate system > degradation > 5-phosphatase activities > type-II inositol-polyphosphate 5-phosphatase (4)

Multi-process regulation > phosphatidylinositol and inositol phosphate system > degradation > 5-phosphatase activities > type-I inositol-polyphosphate 5-phosphatase (17):
- Dinv02464
- Dinv08905
- Dinv14023
- Dinv15922
- Dinv16304
- Dinv20512
- Dinv20530
- Dinv25190
- Dinv28922
- Dinv32902
- Dinv33686
- Dinv34782
- Dinv35003
- Dinv35645
- Dinv37212
- Dinv41027
- Dinv44561

Multi-process regulation > phosphatidylinositol and inositol phosphate system > degradation > 5-phosphatase activities > type-II inositol-polyphosphate 5-phosphatase (4):
- Dinv24755
- Dinv33243
- Dinv17154
- Dinv33242
